# Pentose phosphate pathway - Thermofilum adornatum 1505
KEGG pathway tcb00030
Organism: Thermofilum adornatum 1505 (Prokaryotes > Archaea > Thermoproteota > Thermofilum)
Derived from the reference map by orthology, which does not show that the pathway is active here.
Class: Metabolism > Carbohydrate metabolism

The pentose phosphate pathway is a process of glucose turnover that produces NADPH as reducing equivalents and pentoses as essential parts of nucleotides. There are two different phases in the pathway. One is irreversible oxidative phase in which glucose-6P is converted to ribulose-5P by oxidative decarboxylation, and NADPH is generated. The other is reversible non-oxidative phase in which phosphorylated sugars are interconverted to generate xylulose-5P, ribulose-5P, and ribose-5P. Phosphoribosyl pyrophosphate (PRPP) formed from ribose-5P is an activated compound used in the biosynthesis of histidine and purine/pyrimidine nucleotides. This pathway map also shows the Entner-Doudoroff pathway where 6-P-gluconate is dehydrated and then cleaved into pyruvate and glyceraldehyde-3P.

Pentose phosphate pathway, archaea, fructose-6P => ribose-5P (module M00580, complete in this genome)
1) D-Fructose 6-phosphate <=> D-arabino-Hex-3-ulose 6-phosphate. D-arabino-Hex-3-ulose 6-phosphate <=> D-Fructose 6-phosphate (R05339, EC 5.3.1.27). Catalysed by 6-phospho-3-hexuloisomerase: TCARB_1741.
2) D-arabino-Hex-3-ulose 6-phosphate <=> D-Ribulose 5-phosphate. D-Ribulose 5-phosphate + Formaldehyde <=> D-arabino-Hex-3-ulose 6-phosphate (R05338, EC 4.1.2.43). Catalysed by 3-hexulose-6-phosphate synthase: TCARB_1644.
3) D-Ribulose 5-phosphate <=> D-Ribose 5-phosphate. D-Ribose 5-phosphate <=> D-Ribulose 5-phosphate (R01056, EC 5.3.1.6). Catalysed by ribose 5-phosphate isomerase A: TCARB_1597; ribose 5-phosphate isomerase B: TCARB_0988.

Further reactions
  D-Fructose 6-phosphate <=> alpha-D-Glucose 6-phosphate. alpha-D-Glucose 6-phosphate <=> D-Fructose 6-phosphate (R13199, EC 5.3.1.9). Catalysed by glucose/mannose-6-phosphate isomerase: TCARB_1954.
  alpha-D-Glucose 6-phosphate <=> beta-D-Glucose 6-phosphate (R02739, EC 5.3.1.9). Catalysed by glucose/mannose-6-phosphate isomerase: TCARB_1954.
  D-Fructose 1,6-bisphosphate <=> D-Glyceraldehyde 3-phosphate. D-Fructose 1,6-bisphosphate <=> Glycerone phosphate + D-Glyceraldehyde 3-phosphate (R01068, EC 4.1.2.13). Catalysed by fructose-bisphosphate aldolase, class I: TCARB_0585; fructose-bisphosphate aldolase / 2-amino-3,7-dideoxy-D-threo-hept-6-ulosonate synthase: TCARB_0208, TCARB_1172.
  D-Ribose 5-phosphate <=> 5-Phospho-alpha-D-ribose 1-diphosphate. ATP + D-Ribose 5-phosphate <=> AMP + 5-Phospho-alpha-D-ribose 1-diphosphate (R01049, EC 2.7.6.1). Catalysed by ribose-phosphate pyrophosphokinase: TCARB_1586, TCARB_1657.
  D-Glyceraldehyde => D-Glycerate. D-Glyceraldehyde + H2O + Oxidized ferredoxin <=> D-Glycerate + H+ + Reduced ferredoxin (R08571, EC 1.2.7.5). Catalysed by aldehyde:ferredoxin oxidoreductase: TCARB_1213, TCARB_1225, TCARB_1362, TCARB_1446, TCARB_0778.
  alpha-D-Glucose 6-phosphate <=> beta-D-Fructose 6-phosphate (R02740, EC 5.3.1.9). Catalysed by glucose/mannose-6-phosphate isomerase: TCARB_1954.
  D-Gluconic acid => 6-Phospho-D-gluconate. ATP + D-Gluconic acid <=> ADP + 6-Phospho-D-gluconate (R01737, EC 2.7.1.12). Catalysed by gluconokinase: TCARB_0468, TCARB_0462.
  D-Glycerate => 2-Phospho-D-glycerate. D-Glycerate + ATP <=> 2-Phospho-D-glycerate + ADP (R08572, EC 2.7.1.165). Catalysed by glycerate 2-kinase: TCARB_1463.
  alpha-D-Ribose 1-phosphate <=> D-Ribose 5-phosphate (R01057, EC 5.4.2.7). Catalysed by phosphopentomutase: TCARB_0989.
  2-Deoxy-D-ribose 1-phosphate <=> 2-Deoxy-D-ribose 5-phosphate (R02749, EC 5.4.2.7). Catalysed by phosphopentomutase: TCARB_0989.
  2-Deoxy-D-ribose 5-phosphate <=> D-Glyceraldehyde 3-phosphate. 2-Deoxy-D-ribose 5-phosphate <=> D-Glyceraldehyde 3-phosphate + Acetaldehyde (R01066, EC 4.1.2.4). Catalysed by deoxyribose-phosphate aldolase: TCARB_0132.
  D-Ribose 1,5-bisphosphate <=> D-Ribulose 1,5-bisphosphate (R10555, EC 5.3.1.29). Catalysed by ribose 1,5-bisphosphate isomerase: TCARB_1655, TCARB_1656.
  alpha-D-Ribose 1-phosphate => D-Ribose 1,5-bisphosphate. alpha-D-Ribose 1-phosphate + ATP <=> D-Ribose 1,5-bisphosphate + ADP (R13089, EC 2.7.1.239). Catalysed by alpha-D-ribose-1-phosphate 5-kinase (ATP): TCARB_0584, TCARB_0089.

Modules complete in this genome
  PRPP biosynthesis, ribose-5P => PRPP (M00005)
  Pentose phosphate pathway, archaea, fructose-6P => ribose-5P (M00580)
  Pentose bisphosphate pathway (nucleoside degradation), archaea, nucleoside/NMP => 3-PGA/glycerone phosphate (M00968)
